Organism: Asparagus officinalis
Source: MapMan bin assignment (PLAZA 5.0)

Genes assigned to this bin (1):
- evm.TU.AsparagusV1_02.1904.V1.1

MapMan bin: DNA damage response > homologous recombination repair (HR) > Smc5-Smc6 complex > NSE2-SMC5-SMC6 subcomplex > component SMC5
Identifier: 14.3.6.1.1
Parent bin: DNA damage response > homologous recombination repair (HR) > Smc5-Smc6 complex > NSE2-SMC5-SMC6 subcomplex
